L-phenylalanine biosynthesis in Olsenella profusa F0195

Class: Amino-acid biosynthesis. Proteins placed by automatic annotation (unreviewed entries).

Sub-pathway: phenylpyruvate from prephenate
Step 1 of 1: prephenate dehydratase (EC 4.2.1.51); chorismate mutase (EC 5.4.99.5). Genes: HMPREF1316_0216 (U2TP25)
  prephenate + H(+) = 3-phenylpyruvate + CO2 + H2O [RHEA:21648]
  chorismate = prephenate [RHEA:13897]
